A KEGG organism pathway
Organism: Neobacillus thermocopriae (Prokaryotes > Bacteria > Bacilli > Neobacillus)
Derived from the reference map by orthology, which does not show that the pathway is active here.

Genes:
* BTDUT50_03590: phosphopyruvate hydratase [K01689; EC 4.2.1.11]
* pnp (BTDUT50_07605): polyribonucleotide nucleotidyltransferase [K00962; EC 2.7.7.8]
* rnr (BTDUT50_03605): ribonuclease R [K12573; EC 3.1.13.1]
* BTDUT50_00620: DEAD/DEAH box helicase [K05592; EC 5.6.2.7]
* BTDUT50_10610: ATP-dependent DNA helicase [K03654; EC 5.6.2.4]
* rho (BTDUT50_02360): transcription termination factor Rho [K03628]
* rny (BTDUT50_08365): ribonuclease Y [K18682; EC 3.1.-.-]
* BTDUT50_07650: ribonuclease J [K12574; EC 3.1.-.-]
* BTDUT50_06540: ribonuclease J [K12574; EC 3.1.-.-]
* pfkA (BTDUT50_13160): 6-phosphofructokinase [K00850; EC 2.7.1.11]
* BTDUT50_11905: molecular chaperone DnaK [K04043]
* groL (BTDUT50_00445): chaperonin GroEL [K04077; EC 5.6.1.7]
* BTDUT50_08425: RNA-binding protein Hfq [K03666]
* BTDUT50_06470: RNA degradosome polyphosphate kinase [K00937; EC 2.7.4.1]

This pathway is RNA degradation - Neobacillus thermocopriae.
KEGG pathway ntm03018
Class: Genetic Information Processing > Folding, sorting and degradation
